Hydrolases: acting on ether bonds (EC 3.3) in the metabolic network seed_Seed272620_3 of Klebsiella pneumoniae subsp. pneumoniae (strain ATCC 700721 / MGH 78578)

- Isochorismate pyruvate-hydrolase (rxn02177): isochorismate + H2O => (2S,3S)-2,3-dihydroxy-2,3-dihydrobenzoate + pyruvate [cytoplasm]. Genes: peg.319. EC 3.3.2.1
